A KEGG organism pathway
Organism: Aureimonas altamirensis (Prokaryotes > Bacteria > Alphaproteobacteria > Aureimonas)
The steps and any description are KEGG's general ones. This genome's genes are matched to them by orthology.
Only part of this genome's gene assignments is listed here.

## Genes
petA (LUX29_06910): ubiquinol-cytochrome c reductase iron-sulfur subunit [K00411; EC 7.1.1.8]
odc2 (LUX29_08180): ornithine/lysine decarboxylase [K01581; EC 4.1.1.17]
LUX29_10470: ornithine decarboxylase [K01581; EC 4.1.1.17]

This pathway is Efferocytosis - Aureimonas altamirensis.
KEGG pathway aalm04148
Class: Cellular Processes > Transport and catabolism
